One subsystem of EMBL GEMs Kocuria salsicia G1, a genome-scale metabolic model of Kocuria salsicia G1: 21 reactions and 31 genes.
The model file names no subsystems; reactions are grouped by the subsystem or pathway that their identifiers have in BiGG, VMH, KEGG or MetaCyc, so a group may be only a fragment of its pathway.

1. Alcohol dehydrogenase (ethanol, NADP), EC 1.1.1.1, 1.1.1.184, 1.1.1.2
   Ethanol + Nicotinamide adenine dinucleotide phosphate ⇌ Acetaldehyde + H+ + Nicotinamide adenine dinucleotide phosphate - reduced  (cytosol)
   Genes: WP_055083007.1 or WP_055085719.1

2. Enolase, EC 4.2.1.11
   D-Glycerate 2-phosphate ⇌ H2O + Phosphoenolpyruvate  (cytosol)
   Genes: WP_055083521.1

3. Pyruvate kinase, EC 2.7.1.40
   ADP + H+ + Phosphoenolpyruvate → ATP + Pyruvate  (cytosol)
   Genes: WP_055082138.1 or WP_055084756.1

4. L-lactate dehydrogenase, EC 1.1.1.27
   L-Lactate + Nicotinamide adenine dinucleotide ⇌ H+ + Nicotinamide adenine dinucleotide - reduced + Pyruvate  (cytosol)
   Genes: WP_055082089.1

5. Pyruvate dehydrogenase, EC 2.3.1.12
   Coenzyme A + Nicotinamide adenine dinucleotide + Pyruvate → Acetyl-CoA + CO2 + Nicotinamide adenine dinucleotide - reduced  (cytosol)
   Genes: WP_055082399.1 and WP_055082668.1 and WP_055085869.1

6. Glycine-cleavage complex, EC 1.8.1.4
   Nicotinamide adenine dinucleotide + Dihydrolipolprotein → H+ + Nicotinamide adenine dinucleotide - reduced + Lipoylprotein  (cytosol)
   Genes: WP_055082670.1 or (WP_055086501.1 and WP_083482454.1)

7. PEPCK re, EC 4.1.1.32
   GTP + Oxaloacetate → CO2 + GDP + Phosphoenolpyruvate  (cytosol)
   Genes: WP_055086255.1

8. Glucose-6-phosphate isomerase, EC 5.3.1.9
   D-Glucose 6-phosphate ⇌ D-Fructose 6-phosphate  (cytosol)
   Genes: WP_055082250.1

9. Fructose 6-phosphate aldolase, EC 4.1.2
   D-Fructose 6-phosphate ⇌ Dihydroxyacetone + Glyceraldehyde 3-phosphate  (cytosol)

10. Fructose-bisphosphate aldolase, EC 4.1.2.13
   D-Fructose 1,6-bisphosphate ⇌ Dihydroxyacetone phosphate + Glyceraldehyde 3-phosphate  (cytosol)
   Genes: WP_055084213.1

11. Triose-phosphate isomerase, EC 5.3.1.1
   Dihydroxyacetone phosphate ⇌ Glyceraldehyde 3-phosphate  (cytosol)
   Genes: WP_055082258.1 or WP_083482285.1

12. Glyceraldehyde-3-phosphate dehydrogenase, EC 1.2.1.59
   Glyceraldehyde 3-phosphate + Nicotinamide adenine dinucleotide + Phosphate ⇌ 3-Phospho-D-glyceroyl phosphate + H+ + Nicotinamide adenine dinucleotide - reduced  (cytosol)
   Genes: WP_055082272.1 or WP_055082983.1

13. Phosphoglycerate kinase, EC 2.7.2.3
   3-Phospho-D-glycerate + ATP ⇌ 3-Phospho-D-glyceroyl phosphate + ADP  (cytosol)
   Genes: WP_083482285.1

14. Phosphofructokinase, EC 2.7.1.11
   ATP + D-Fructose 6-phosphate → ADP + D-Fructose 1,6-bisphosphate + H+  (cytosol)
   Genes: WP_055085604.1 or (WP_012399287.1 and WP_055085604.1)

15. Fructose-bisphosphatase, EC 3.1.3.11
   D-Fructose 1,6-bisphosphate + H2O → D-Fructose 6-phosphate + Phosphate  (cytosol)
   Genes: WP_055082110.1 or WP_055085466.1

16. Phosphoglycerate mutase, EC 5.4.2.12
   D-Glycerate 2-phosphate ⇌ 3-Phospho-D-glycerate  (cytosol)
   Genes: WP_055084111.1 or WP_055084232.1

17. 1,4-alpha-glucan branching enzyme (glycogen -> bglycogen), EC 2.4.1.18
   Glycogen → Branching glycogen  (cytosol)
   Genes: WP_055086236.1

18. Glycogen debranching enzyme (bglycogen -> glycogen), EC 2.4.1.18
   Branching glycogen → Glycogen  (cytosol)
   Genes: WP_055085410.1

19. Glycogen phosphorylase
   Glycogen + Phosphate → D-Glucose 1-phosphate  (cytosol)
   Genes: WP_055086236.1 or WP_055086239.1

20. Glucose-1-phosphate adenylyltransferase, EC 2.7.7.27
   ATP + D-Glucose 1-phosphate + H+ → ADPglucose + Diphosphate  (cytosol)
   Genes: WP_055085476.1 or WP_055086010.1 or WP_055086438.1

21. Glycogen synthase (ADPGlc), EC 2.4.1.21
   ADPglucose → ADP + Glycogen + H+  (cytosol)

Subsystem: Glycolysis / Gluconeogenesis